Organism: Colletotrichum orbiculare MAFF 240422. Proteins placed by automatic annotation (unreviewed entries).

Sub-pathway: L-tryptophan from chorismate
Step 4 of 5: indole-3-glycerol-phosphate synthase (EC 4.1.1.48); phosphoribosylanthranilate isomerase (EC 5.3.1.24); anthranilate synthase (EC 4.1.3.27). Genes: trp-1 (Cob_v008468, N4V8G6)
  1-(2-carboxyphenylamino)-1-deoxy-D-ribulose 5-phosphate + H(+) = (1S,2R)-1-C-(indol-3-yl)glycerol 3-phosphate + CO2 + H2O [RHEA:23476]
  N-(5-phospho-beta-D-ribosyl)anthranilate = 1-(2-carboxyphenylamino)-1-deoxy-D-ribulose 5-phosphate [RHEA:21540]
  chorismate + L-glutamine = anthranilate + pyruvate + L-glutamate + H(+) [RHEA:21732]
Step 5 of 5: tryptophan synthase (EC 4.2.1.20). Genes: trp-3 (Cob_v001808, N4VCR1)
  (1S,2R)-1-C-(indol-3-yl)glycerol 3-phosphate + L-serine = D-glyceraldehyde 3-phosphate + L-tryptophan + H2O [RHEA:10532]

Not placed at a step:
Other members. Genes: TRP2 (Cob_v003865, A0A484FZD4)

Pathway: L-tryptophan biosynthesis (amino-acid biosynthesis) in Colletotrichum orbiculare MAFF 240422.
